Dimethylallyl diphosphate biosynthesis in Smittium culicis

Class: Isoprenoid biosynthesis. Proteins placed by automatic annotation (unreviewed entries).

Sub-pathway: dimethylallyl diphosphate from isopentenyl diphosphate
Step 1 of 1: isopentenyl-diphosphate Delta-isomerase (EC 5.3.3.2). Genes: AYI70_g1664 (A0A1R1YCD4), AYI69_g2956 (A0A1R1YL01)
  isopentenyl diphosphate = dimethylallyl diphosphate [RHEA:23284]
